Putative Transporters in Actinophytocola xinjiangensis CGMCC 4 4663
Subsystem of EMBL GEMs Actinophytocola xinjiangensis CGMCC 4 4663, a genome-scale metabolic model of Actinophytocola xinjiangensis CGMCC 4 4663. It holds 3 reactions and 2 genes.
The model file names no subsystems; reactions are grouped by the subsystem or pathway that their identifiers have in BiGG, VMH, KEGG or MetaCyc, so a group may be only a fragment of its pathway.

reaction | equation | compartment | EC | gene rule | PMID
GLCRt2r: D-glucarate transport via proton symport, reversible | D-Glucarate [extracellular space] + H+ [extracellular space] ⇌ D-Glucarate [cytosol] + H+ [cytosol] | several | - | WP_075137612.1 | -
HCINNMt2r: 3-hydroxycinnamic acid transport via proton symport, reversible | 3-hydroxycinnamic acid [extracellular space] + H+ [extracellular space] ⇌ 3-hydroxycinnamic acid [cytosol] + H+ [cytosol] | several | - | WP_075132460.1 | -
HPPPNt2r: 3-(3-hydroxyphenyl)propionate transport via proton symport, reversible | 3-(3-hydroxy-phenyl)propionate [extracellular space] + H+ [extracellular space] ⇌ 3-(3-hydroxy-phenyl)propionate [cytosol] + H+ [cytosol] | several | - | WP_075132460.1 | -

Genes: WP_075137612.1, WP_075132460.1